A KEGG organism pathway
Organism: Entomospira nematocerorum (Prokaryotes > Bacteria > Spirochaetota > Entomospira)
The steps and any description are KEGG's general ones. This genome's genes are matched to them by orthology.
Only part of this genome's gene assignments is listed here.

Reactions:
L-Methionine => S-Adenosyl-L-methionine. Orthophosphate + Diphosphate + S-Adenosyl-L-methionine <=> ATP + L-Methionine + H2O (R00177, EC 2.5.1.6). Catalysed by S-adenosylmethionine synthetase: metK (PVA44_05690).
5,10-Methylenetetrahydrofolate <=> Tetrahydrofolate. 5,10-Methylenetetrahydrofolate + dUMP + NADPH + H+ <=> Tetrahydrofolate + dTMP + NADP+ (R06613, EC 2.1.1.148). Catalysed by thymidylate synthase (FAD): thyX (PVA44_03220).

The pathway described above: One carbon pool by folate - Entomospira nematocerorum
KEGG pathway enem00670
Class: Metabolism > Metabolism of cofactors and vitamins
